Organism: Natronococcus pandeyae. Proteins placed by automatic annotation (unreviewed entries).

Sub-pathway: CO(2) and NH(3) from urea (urease route)
Step 1 of 1: urease (EC 3.5.1.5). Genes: ureC (CV102_03510, A0A8J8Q4Z0), ureA (CV102_03515, A0A8J8Q812), ureB (CV102_03505, A0A8J8TTT9)
  urea + 2 H2O + H(+) = hydrogencarbonate + 2 NH4(+) [RHEA:20557]

Pathway: urea degradation (nitrogen metabolism) in Natronococcus pandeyae.
